UDP-alpha-D-glucuronate biosynthesis in Devosia chinhatensis

Class: Nucleotide-sugar biosynthesis. Proteins placed by automatic annotation (unreviewed entries).

Sub-pathway: UDP-alpha-D-glucuronate from UDP-alpha-D-glucose
Step 1 of 1: UDP-glucose 6-dehydrogenase (EC 1.1.1.22). Genes: VE26_08150 (A0A0F5FMK9)
  UDP-alpha-D-glucose + 2 NAD(+) + H2O = UDP-alpha-D-glucuronate + 2 NADH + 3 H(+) [RHEA:23596]
